IGFBP4
Organism: Bos taurus
Protein name: Insulin-like growth factor-binding protein 4

Receptors in cell-cell communication lists:
1. FZD8: listed by ConnectomeDB2025; inferred from the human pair; PMID 18528331
2. LRP6: listed by ConnectomeDB2025; inferred from the human pair; PMID 18528331